A KEGG organism pathway
Organism: Neodiprion fabricii (Eukaryotes > Animals > Insects > Hymenoptera)
Projected from a reference pathway through KEGG orthologs, so not all of it need apply to this organism.

Reaction sequence 1:
1) 1-Phosphatidyl-D-myo-inositol => 1-Phosphatidyl-1D-myo-inositol 4-phosphate. ATP + 1-Phosphatidyl-D-myo-inositol <=> ADP + 1-Phosphatidyl-1D-myo-inositol 4-phosphate (R03361, EC 2.7.1.67). Catalysed by phosphatidylinositol 4-kinase A: Pi4KIIIalpha (124178188); phosphatidylinositol 4-kinase type 2: Pi4KIIalpha (124184860); phosphatidylinositol 4-kinase B: fwd (124174333).
2) 1-Phosphatidyl-1D-myo-inositol 4-phosphate => 1-Phosphatidyl-D-myo-inositol 4,5-bisphosphate. ATP + 1-Phosphatidyl-1D-myo-inositol 4-phosphate <=> ADP + 1-Phosphatidyl-D-myo-inositol 4,5-bisphosphate (R03469, EC 2.7.1.68). Catalysed by 1-phosphatidylinositol-4-phosphate 5-kinase: PIP5K59B (124178070).
3) 1-Phosphatidyl-D-myo-inositol 4,5-bisphosphate => D-myo-Inositol 1,4,5-trisphosphate. 1-Phosphatidyl-D-myo-inositol 4,5-bisphosphate + H2O <=> D-myo-Inositol 1,4,5-trisphosphate + 1,2-Diacyl-sn-glycerol (R03435, EC 3.1.4.11). Catalysed by phosphatidylinositol phospholipase C, gamma-1: 124176538, sl (124176747); phosphatidylinositol phospholipase C, beta: Plc21C (124178949), 124184521, 124188112; phosphatidylinositol phospholipase C, epsilon: 124180146.
4) D-myo-Inositol 1,4,5-trisphosphate => 1D-myo-Inositol 1,3,4,5-tetrakisphosphate. ATP + D-myo-Inositol 1,4,5-trisphosphate <=> ADP + 1D-myo-Inositol 1,3,4,5-tetrakisphosphate (R03433, EC 2.7.1.127). Catalysed by 1D-myo-inositol-triphosphate 3-kinase: IP3K1 (124182146).

Reaction sequence 2 (genes listed for only part of it):
1) 1D-myo-Inositol 1,3,4,5-tetrakisphosphate => 1D-myo-Inositol 1,3,4-trisphosphate. 1D-myo-Inositol 1,3,4,5-tetrakisphosphate + H2O <=> 1D-myo-Inositol 1,3,4-trisphosphate + Orthophosphate (R03430, EC 3.1.3.56). Catalysed by inositol polyphosphate 5-phosphatase INPP5J/K: 124183356.
2) 1D-myo-Inositol 1,3,4-trisphosphate => D-myo-Inositol 3,4-bisphosphate. 1D-myo-Inositol 1,3,4-trisphosphate + H2O <=> D-myo-Inositol 3,4-bisphosphate + Orthophosphate (R03427, EC 3.1.3.57). Catalysed by inositol polyphosphate 1-phosphatase: Ipp (124181696).
3) D-myo-Inositol 3,4-bisphosphate => 1D-myo-Inositol 3-phosphate. Reaction R04372. No gene is listed for this step.
4) 1D-myo-Inositol 3-phosphate => myo-Inositol. 1D-myo-Inositol 3-phosphate + H2O <=> myo-Inositol + Orthophosphate (R01187, EC 3.1.3.25). Catalysed by myo-inositol-1(or 4)-monophosphatase: 124175378, 124178481, 124178482, 124178483, 124178485.

Reaction sequence 3 (genes listed for only part of it):
1) 1D-myo-Inositol 1,3,4-trisphosphate => 1D-myo-Inositol 1,3,4,6-tetrakisphosphate. ATP + 1D-myo-Inositol 1,3,4-trisphosphate <=> ADP + 1D-myo-Inositol 1,3,4,6-tetrakisphosphate (R03429, EC 2.7.1.159). Catalysed by inositol-1,3,4-trisphosphate 5/6-kinase / inositol-tetrakisphosphate 1-kinase: 124185130.
2) 1D-myo-Inositol 1,3,4,6-tetrakisphosphate => 1D-myo-Inositol 1,3,4,5,6-pentakisphosphate. ATP + 1D-myo-Inositol 1,3,4,6-tetrakisphosphate <=> ADP + 1D-myo-Inositol 1,3,4,5,6-pentakisphosphate (R03478, EC 2.7.1.140). Catalysed by inositol-polyphosphate multikinase: Ipk2 (124183373).
3) 1D-myo-Inositol 1,3,4,5,6-pentakisphosphate => Phytic acid. Reaction R05202. No gene is listed for this step.

Further reactions:
1-Phosphatidyl-D-myo-inositol => Inositol 1-phosphate. 1-Phosphatidyl-D-myo-inositol + H2O <=> Inositol 1-phosphate + 1,2-Diacyl-sn-glycerol (R03332, EC 3.1.4.11). Catalysed by phosphatidylinositol phospholipase C, gamma-1: 124176538, sl; phosphatidylinositol phospholipase C, beta: Plc21C, 124184521, 124188112; phosphatidylinositol phospholipase C, epsilon: 124180146.
Inositol 1-phosphate => myo-Inositol. Inositol 1-phosphate + H2O <=> myo-Inositol + Orthophosphate (R01185, EC 3.1.3.25). Catalysed by myo-inositol-1(or 4)-monophosphatase: 124175378, 124178481, 124178482, 124178483, 124178485.
3-Oxopropanoate => Acetyl-CoA. 3-Oxopropanoate + CoA + NAD+ <=> Acetyl-CoA + CO2 + NADH + H+ (R00705, EC 1.2.1.18, 1.2.1.27). Catalysed by malonate-semialdehyde dehydrogenase (acetylating) / methylmalonate-semialdehyde dehydrogenase: 124185237.
3-Oxopropanoate => Acetyl-CoA. 3-Oxopropanoate + CoA + NADP+ <=> Acetyl-CoA + CO2 + NADPH + H+ (R00706, EC 1.2.1.18). Catalysed by malonate-semialdehyde dehydrogenase (acetylating) / methylmalonate-semialdehyde dehydrogenase: 124185237.
Glycerone phosphate => D-Glyceraldehyde 3-phosphate. D-Glyceraldehyde 3-phosphate <=> Glycerone phosphate (R01015, EC 5.3.1.1). Catalysed by triosephosphate isomerase (TIM): Tpi (124181535).
myo-Inositol => D-Glucuronate. myo-Inositol + Oxygen <=> D-Glucuronate + H2O (R01184, EC 1.13.99.1). Catalysed by inositol oxygenase: Miox (124176350).
myo-Inositol => 1-Phosphatidyl-D-myo-inositol. CDP-diacylglycerol + myo-Inositol <=> CMP + 1-Phosphatidyl-D-myo-inositol (R01802, EC 2.7.8.11). Catalysed by CDP-diacylglycerol--inositol 3-phosphatidyltransferase: Pis (124178800).
1-Phosphatidyl-D-myo-inositol => 1-Phosphatidyl-1D-myo-inositol 3-phosphate. ATP + 1-Phosphatidyl-D-myo-inositol <=> ADP + 1-Phosphatidyl-1D-myo-inositol 3-phosphate (R03362, EC 2.7.1.137, 2.7.1.154). Catalysed by phosphatidylinositol 3-kinase: Pi3K59F (124185038); phosphatidylinositol-4-phosphate 3-kinase: Pi3K68D (124184294).
1-Phosphatidyl-1D-myo-inositol 3-phosphate => 1-Phosphatidyl-D-myo-inositol. 1-Phosphatidyl-1D-myo-inositol 3-phosphate + H2O <=> 1-Phosphatidyl-D-myo-inositol + Orthophosphate (R03363, EC 3.1.3.67). Catalysed by phosphatidylinositol-3,4,5-trisphosphate 3-phosphatase and dual-specificity protein phosphatase PTEN: Pten (124174394).
Phosphatidylinositol-3,4,5-trisphosphate => 1-Phosphatidyl-D-myo-inositol 4,5-bisphosphate. Phosphatidylinositol-3,4,5-trisphosphate + H2O <=> 1-Phosphatidyl-D-myo-inositol 4,5-bisphosphate + Orthophosphate (R04513, EC 3.1.3.67). Catalysed by phosphatidylinositol-3,4,5-trisphosphate 3-phosphatase and dual-specificity protein phosphatase PTEN: Pten.
1-Phosphatidyl-D-myo-inositol 4,5-bisphosphate => 1-Phosphatidyl-1D-myo-inositol 4-phosphate. 1-Phosphatidyl-D-myo-inositol 4,5-bisphosphate + H2O <=> 1-Phosphatidyl-1D-myo-inositol 4-phosphate + Orthophosphate (R04404, EC 3.1.3.36). Catalysed by inositol polyphosphate 5-phosphatase INPP5B/F: Ocrl (124186205); inositol polyphosphate 5-phosphatase INPP5E: INPP5E (124176929); synaptojanin: Synj (124183745).
1-Phosphatidyl-1D-myo-inositol 4-phosphate => 1-Phosphatidyl-1D-myo-inositol 3,4-bisphosphate. ATP + 1-Phosphatidyl-1D-myo-inositol 4-phosphate <=> ADP + 1-Phosphatidyl-1D-myo-inositol 3,4-bisphosphate (R05795, EC 2.7.1.154). Catalysed by phosphatidylinositol-4-phosphate 3-kinase: Pi3K68D.
1-Phosphatidyl-1D-myo-inositol 3-phosphate => 1-Phosphatidyl-1D-myo-inositol 3,5-bisphosphate. ATP + 1-Phosphatidyl-1D-myo-inositol 3-phosphate <=> ADP + 1-Phosphatidyl-1D-myo-inositol 3,5-bisphosphate (R05802, EC 2.7.1.150). Catalysed by 1-phosphatidylinositol-3-phosphate 5-kinase: fab1 (124175123).
1-Phosphatidyl-1D-myo-inositol 3,5-bisphosphate => 1-Phosphatidyl-1D-myo-inositol 5-phosphate. 1-Phosphatidyl-1D-myo-inositol 3,5-bisphosphate + H2O <=> 1-Phosphatidyl-1D-myo-inositol 5-phosphate + Orthophosphate (R10928, EC 3.1.3.95). Catalysed by myotubularin-related protein 1/2: mtm (124178159); myotubularin-related protein 3/4: 124176612; myotubularin-related protein 6/7/8: Mtmr6 (124185633); myotubularin-related protein 14: EDTP (124183879).
1-Phosphatidyl-1D-myo-inositol 5-phosphate => 1-Phosphatidyl-D-myo-inositol 4,5-bisphosphate. ATP + 1-Phosphatidyl-1D-myo-inositol 5-phosphate <=> ADP + 1-Phosphatidyl-D-myo-inositol 4,5-bisphosphate (R05803, EC 2.7.1.149). Catalysed by 1-phosphatidylinositol-5-phosphate 4-kinase: PIP4K (124179666).
1-Phosphatidyl-D-myo-inositol 4,5-bisphosphate => Phosphatidylinositol-3,4,5-trisphosphate. ATP + 1-Phosphatidyl-D-myo-inositol 4,5-bisphosphate <=> ADP + Phosphatidylinositol-3,4,5-trisphosphate (R04545, EC 2.7.1.153). Catalysed by phosphatidylinositol-4,5-bisphosphate 3-kinase catalytic subunit alpha/beta/delta: Pi3K92E (124179403).
Phosphatidylinositol-3,4,5-trisphosphate => 1-Phosphatidyl-1D-myo-inositol 3,4-bisphosphate. Phosphatidylinositol-3,4,5-trisphosphate + H2O <=> 1-Phosphatidyl-1D-myo-inositol 3,4-bisphosphate + Orthophosphate (R09827, EC 3.1.3.36). Catalysed by inositol polyphosphate 5-phosphatase INPP5B/F: Ocrl; inositol polyphosphate 5-phosphatase INPP5E: INPP5E; synaptojanin: Synj.
1-Phosphatidyl-1D-myo-inositol 3,5-bisphosphate => 1-Phosphatidyl-1D-myo-inositol 3-phosphate. 1-Phosphatidyl-1D-myo-inositol 3,5-bisphosphate + H2O <=> 1-Phosphatidyl-1D-myo-inositol 3-phosphate + Orthophosphate (R12124, EC 3.1.3.-). Catalysed by phosphatidylinositol 3,5-bisphosphate 5-phosphatase: FIG4 (124177750).
1-Phosphatidyl-1D-myo-inositol 4-phosphate => 1-Phosphatidyl-D-myo-inositol. 1-Phosphatidyl-1D-myo-inositol 4-phosphate + H2O <=> 1-Phosphatidyl-D-myo-inositol + Orthophosphate (R11680, EC 3.1.3.-). Catalysed by phosphatidylinositol 4-phosphatase: Sac1 (124177454); phosphatidylinositol 4-phosphatase: sp3 (124179839).
D-myo-Inositol 1,4,5-trisphosphate => 1D-myo-Inositol 1,4-bisphosphate. D-myo-Inositol 1,4,5-trisphosphate + H2O <=> 1D-myo-Inositol 1,4-bisphosphate + Orthophosphate (R03394, EC 3.1.3.56). Catalysed by inositol polyphosphate 5-phosphatase INPP5J/K: 124183356.
1D-myo-Inositol 1,4-bisphosphate => myo-Inositol 4-phosphate. 1D-myo-Inositol 1,4-bisphosphate + H2O <=> myo-Inositol 4-phosphate + Orthophosphate (R03393, EC 3.1.3.57). Catalysed by inositol polyphosphate 1-phosphatase: Ipp.
myo-Inositol 4-phosphate => myo-Inositol. myo-Inositol 4-phosphate + H2O <=> myo-Inositol + Orthophosphate (R01186, EC 3.1.3.25). Catalysed by myo-inositol-1(or 4)-monophosphatase: 124175378, 124178481, 124178482, 124178483, 124178485.
D-myo-Inositol 1,4,5-trisphosphate => 1D-myo-Inositol 1,4,5,6-tetrakisphosphate. ATP + D-myo-Inositol 1,4,5-trisphosphate <=> ADP + 1D-myo-Inositol 1,4,5,6-tetrakisphosphate (R05800, EC 2.7.1.151). Catalysed by inositol-polyphosphate multikinase: Ipk2.
1D-myo-Inositol 1,4,5,6-tetrakisphosphate => 1D-myo-Inositol 1,3,4,5,6-pentakisphosphate. ATP + 1D-myo-Inositol 1,4,5,6-tetrakisphosphate <=> ADP + 1D-myo-Inositol 1,3,4,5,6-pentakisphosphate (R05801, EC 2.7.1.151). Catalysed by inositol-polyphosphate multikinase: Ipk2.
1D-myo-Inositol 1,3,4,5-tetrakisphosphate => D-myo-Inositol 1,4,5-trisphosphate. 1D-myo-Inositol 1,3,4,5-tetrakisphosphate + H2O <=> D-myo-Inositol 1,4,5-trisphosphate + Orthophosphate (R03434, EC 3.1.3.62). Catalysed by multiple inositol-polyphosphate phosphatase / 2,3-bisphosphoglycerate 3-phosphatase: 124178755, 124186545.
1D-myo-Inositol 1,3,4-trisphosphate => 1D-myo-Inositol 1,3,4,5-tetrakisphosphate. ATP + 1D-myo-Inositol 1,3,4-trisphosphate <=> ADP + 1D-myo-Inositol 1,3,4,5-tetrakisphosphate (R03428, EC 2.7.1.159). Catalysed by inositol-1,3,4-trisphosphate 5/6-kinase / inositol-tetrakisphosphate 1-kinase: 124185130.
Phytic acid => 1-Diphosinositol pentakisphosphate. ATP + Phytic acid <=> ADP + 1-Diphosinositol pentakisphosphate (R05799, EC 2.7.4.24). Catalysed by inositol-hexakisphosphate/diphosphoinositol-pentakisphosphate 1-kinase: l(1)G0196 (124180307).
1-Diphosinositol pentakisphosphate => 1D-myo-Inositol 1,5-bis(diphosphate) 2,3,4,6-tetrakisphosphate. ATP + 1-Diphosinositol pentakisphosphate <=> ADP + 1D-myo-Inositol 1,5-bis(diphosphate) 2,3,4,6-tetrakisphosphate (R10548, EC 2.7.4.21). Catalysed by inositol-hexakisphosphate 5-kinase: Ip6k (124184026).
Phytic acid => 5-PP-InsP5. ATP + Phytic acid <=> ADP + 5-PP-InsP5 (R09087, EC 2.7.4.21). Catalysed by inositol-hexakisphosphate 5-kinase: Ip6k.
5-PP-InsP5 => 1D-myo-Inositol 1,5-bis(diphosphate) 2,3,4,6-tetrakisphosphate. ATP + 5-PP-InsP5 <=> ADP + 1D-myo-Inositol 1,5-bis(diphosphate) 2,3,4,6-tetrakisphosphate (R08964, EC 2.7.4.24). Catalysed by inositol-hexakisphosphate/diphosphoinositol-pentakisphosphate 1-kinase: l(1)G0196.
1D-myo-Inositol 3,4,5,6-tetrakisphosphate <=> 1D-myo-Inositol 1,3,4,5,6-pentakisphosphate. ATP + 1D-myo-Inositol 3,4,5,6-tetrakisphosphate <=> ADP + 1D-myo-Inositol 1,3,4,5,6-pentakisphosphate (R03479, EC 2.7.1.134). Catalysed by inositol-1,3,4-trisphosphate 5/6-kinase / inositol-tetrakisphosphate 1-kinase: 124185130.
D-Glucose 6-phosphate <=> 1D-myo-Inositol 3-phosphate (R07324, EC 5.5.1.4). Catalysed by myo-inositol-1-phosphate synthase: Inos (124176215).

This pathway is Inositol phosphate metabolism - Neodiprion fabricii.
KEGG pathway nfb00562
Class: Metabolism > Carbohydrate metabolism

Modules complete in this genome:
Inositol phosphate metabolism, PI=> PIP2 => Ins(1,4,5)P3 => Ins(1,3,4,5)P4 (M00130)
